NAXE: predicted functional interactions
Reactome functional interaction network. Organism: Homo sapiens.

- NAXE has a predicted functional interaction (classifier score) with APOA1 (0.91).